Phosphotransferase system (PTS) - Erwinia sorbitola
KEGG pathway erwi02060
Organism: Erwinia sorbitola (Prokaryotes > Bacteria > Enterobacteria > Erwinia)
Derived from the reference map by orthology, which does not show that the pathway is active here.
Class: Environmental Information Processing > Membrane transport

The phosphoenolpyruvate (PEP)-dependent phosphotransferase system (PTS) is a major mechanism used by bacteria for uptake of carbohydrates, particularly hexoses, hexitols, and disaccharides, where the source of energy is from PEP. The PTS consists of two general components, enzyme I (EI) and histidine phosphocarrier protein (HPr), and of membrane-bound sugar specific permeases (enzymes II). Each enzyme II (EII) complex consists of one or two hydrophobic integral membrane domains (domains C and D) and two hydrophilic domains (domains A and B). EII complexes may exist as distinct proteins or as a single multidomain protein. The PTS catalyzes the uptake of carbohydrates and their conversion into their respective phosphoesters during transport. There are four successive phosphoryl transfers in the PTS. Initial autophosphorylation of EI, using PEP as a substrate, is followed by transfer of the phosphoryl group from EI to HPr. EIIA catalyzes the self-phosphoryl transfer from HPr after which the phosphoryl group is transferred to histidine or cysteine residues of EIIB. The sugar is transported through the membrane-bound EIIC and is phosphorylated by the appropriate sugar-specific EIIB.

## Interactions and regulation (reference wiring, genes placed by orthology)
- ptsI activates ptsH by phosphorylation.
- ptsH activates the complex of GN242_05700 [crr] + ptsG, nagE, the complex of GN242_10650 [malX] + GN242_05700 [crr], GN242_08800 [scrA], bglF, GN242_05700 [crr], the complex of GN242_03270 [celB] group (GN242_03270 [celB], GN242_03905 [celB], GN242_12110 [celB], GN242_15695 [celB], GN242_15705 [celB]) + GN242_03275 [celA] group (GN242_03275 [celA], GN242_03915 [celA], GN242_12115 [celA], GN242_15700 [celA]) + GN242_03265 [celC] group (GN242_03265 [celC], GN242_03900 [celC], GN242_12100 [celC], GN242_15710 [celC]), GN242_00240 [mtlA], the complex of manZ + GN242_11225 [manY] + manX, the complex of srlE + GN242_12990 [srlB] + srlA, the complex of GN242_08025 [ulaA] + cmtB + GN242_08020 [ulaB] and GN242_11645 [ptsG] by phosphorylation.
- The complex of GN242_05700 [crr] + ptsG is linked to D-Glucose 6-phosphate (relation type not given).
- The complex of manZ + GN242_11225 [manY] + manX is linked to D-Mannose 6-phosphate (relation type not given).
- GN242_11645 [ptsG] is linked to D-Glucose 6-phosphate (relation type not given).
- nagE is linked to N-Acetyl-D-glucosamine 6-phosphate (relation type not given).
- The complex of GN242_10650 [malX] + GN242_05700 [crr] is linked to Maltose 6'-phosphate/D-Glucose 6-phosphate (relation type not given).
- bglF is linked to Arbutin 6-phosphate/Salicin 6-phosphate (relation type not given).
- GN242_08800 [scrA] is linked to Sucrose 6-phosphate (relation type not given).
- GN242_05700 [crr] is linked to Arbutin 6-phosphate/Salicin 6-phosphate/6-Phospho-beta-D-glucosyl-(1,4)-D-glucose (relation type not given).
- GN242_05700 [crr] is linked to N-Acetylmuramic acid 6-phosphate (relation type not given).
- GN242_05700 [crr] is linked to alpha,alpha'-Trehalose 6-phosphate (relation type not given).
- The complex of srlE + GN242_12990 [srlB] + srlA is linked to Sorbitol 6-phosphate (relation type not given).
- GN242_00240 [mtlA] is linked to D-Mannitol 1-phosphate (relation type not given).
- The complex of GN242_08025 [ulaA] + cmtB + GN242_08020 [ulaB] is linked to L-Ascorbate 6-phosphate (relation type not given).
- The complex of GN242_03270 [celB] group + GN242_03275 [celA] group + GN242_03265 [celC] group is linked to N,N'-Diacetylchitobiose 6'-phosphate/6-Phospho-beta-D-glucosyl-(1,4)-D-glucose (relation type not given).
- ptsI activates ptsH/GN242_06805 [fruB] by phosphorylation.
- ptsH/GN242_06805 [fruB] activates fruA by phosphorylation.
- D-Glucose is linked to the complex of GN242_05700 [crr] + ptsG (relation type not given).
- D-Mannose is linked to the complex of manZ + GN242_11225 [manY] + manX (relation type not given).
- fruK is linked to beta-D-Fructose 1,6-bisphosphate (relation type not given).
- N-Acetyl-D-glucosamine is linked to nagE (relation type not given).
- Maltose/D-Glucose is linked to the complex of GN242_10650 [malX] + GN242_05700 [crr] (relation type not given).
- D-Glucose/D-Glucoside is linked to GN242_11645 [ptsG] (relation type not given).
- ptsP activates npr by phosphorylation.
- npr activates ptsN by phosphorylation.
- Sucrose is linked to GN242_08800 [scrA] (relation type not given).
- Arbutin/Salicin is linked to bglF (relation type not given).
- Arbutin/Salicin/Cellobiose is linked to GN242_05700 [crr] (relation type not given).
- Nitrogen is linked to ptsN (relation type not given).
- alpha,alpha-Trehalose is linked to GN242_05700 [crr] (relation type not given).
- N-Acetylmuramate is linked to GN242_05700 [crr] (relation type not given).
- D-Sorbitol is linked to the complex of srlE + GN242_12990 [srlB] + srlA (relation type not given).
- Mannitol is linked to GN242_00240 [mtlA] (relation type not given).
- Ascorbate is linked to the complex of GN242_08025 [ulaA] + cmtB + GN242_08020 [ulaB] (relation type not given).
- Cellobiose/Chitobiose is linked to the complex of GN242_03270 [celB] group + GN242_03275 [celA] group + GN242_03265 [celC] group (relation type not given).

## Genes
- GN242_00240: PTS mannitol transporter subunit IICBA [K02800; EC 2.7.1.197]
- npr (GN242_02250): PTS phosphocarrier protein NPr [K08485]
- ptsN (GN242_02260): PTS IIA-like nitrogen regulatory protein PtsN [K02806; EC 2.7.1.-]
- GN242_03265: PTS N,N'-diacetylchitobiose transporter subunit IIA [K02759; EC 2.7.1.196, 2.7.1.205]
- GN242_03270: PTS sugar transporter subunit IIC [K02761]
- GN242_03275: PTS sugar transporter subunit IIB [K02760; EC 2.7.1.196, 2.7.1.205]
- GN242_03900: PTS N,N'-diacetylchitobiose transporter subunit IIA [K02759; EC 2.7.1.196, 2.7.1.205]
- GN242_03905: PTS sugar transporter subunit IIC [K02761]
- GN242_03915: PTS sugar transporter subunit IIB [K02760; EC 2.7.1.196, 2.7.1.205]
- ptsP (GN242_04020): phosphoenolpyruvate--protein phosphotransferase [K08484; EC 2.7.3.9]
- GN242_05700: PTS glucose transporter subunit IIA [K02777; EC 2.7.1.-]
- ptsI (GN242_05705): phosphoenolpyruvate-protein phosphotransferase PtsI [K08483; EC 2.7.3.9]
- ptsH (GN242_05710): phosphocarrier protein Hpr [K02784]
- GN242_06805: HPr family phosphocarrier protein [K11183; EC 2.7.1.202]
- fruK (GN242_06810): 1-phosphofructokinase [K00882; EC 2.7.1.56]
- fruA (GN242_06815): PTS fructose transporter subunit IIBC [K02770; EC 2.7.1.202]
- cmtB (GN242_08015): PTS mannitol transporter subunit IIA [K02821; EC 2.7.1.194]
- GN242_08020: PTS ascorbate transporter subunit IIB [K02822; EC 2.7.1.194]
- GN242_08025: PTS ascorbate transporter subunit IIC [K03475]
- GN242_08800: PTS sucrose transporter subunit IIBC [K02810; EC 2.7.1.211]
- bglF (GN242_09525): PTS beta-glucoside transporter subunit IIABC [K02757; EC 2.7.1.-]
- GN242_10650: PTS maltose transporter subunit IICB [K02791; EC 2.7.1.199, 2.7.1.208]
- manX (GN242_11220): PTS mannose transporter subunit IIAB [K02794; EC 2.7.1.191]
- GN242_11225: mannose/fructose/sorbose family PTS transporter subunit IIC [K02795]
- manZ (GN242_11230): PTS mannose transporter subunit IID [K02796]
- GN242_11645: PTS N-acetylglucosamine transporter subunit IICB [K20118; EC 2.7.1.199]
- GN242_12100: PTS N,N'-diacetylchitobiose transporter subunit IIA [K02759; EC 2.7.1.196, 2.7.1.205]
- GN242_12110: PTS sugar transporter subunit IIC [K02761]
- GN242_12115: PTS sugar transporter subunit IIB [K02760; EC 2.7.1.196, 2.7.1.205]
- ptsG (GN242_12575): PTS glucose transporter subunit IIBC [K02779; EC 2.7.1.199]
- srlA (GN242_12980): PTS glucitol/sorbitol transporter subunit IIC [K02783]
- srlE (GN242_12985): PTS glucitol/sorbitol transporter subunit IIB [K02782; EC 2.7.1.198]
- GN242_12990: PTS glucitol/sorbitol transporter subunit IIA [K02781; EC 2.7.1.198]
- nagE (GN242_14775): PTS N-acetyl glucosamine transporter subunit IIABC [K02804; EC 2.7.1.193]
- GN242_15695: PTS sugar transporter subunit IIC [K02761]
- GN242_15700: PTS sugar transporter subunit IIB [K02760; EC 2.7.1.196, 2.7.1.205]
- GN242_15705: PTS sugar transporter subunit IIC [K02761]
- GN242_15710: PTS N,N'-diacetylchitobiose transporter subunit IIA [K02759; EC 2.7.1.196, 2.7.1.205]

## Compounds on the reference map, across all species
Pyruvate; D-Glucose; Ascorbate; Phosphoenolpyruvate; Sucrose; D-Glucose 6-phosphate; D-Fructose; D-Galactose; N-Acetyl-D-glucosamine; D-Mannose; Cellobiose; Maltose; Lactose; D-Mannose 6-phosphate; D-Glucosamine; D-Glucosamine 6-phosphate; D-Fructose 1,6-bisphosphate; N-Acetyl-D-glucosamine 6-phosphate; Mannitol; D-Mannitol 1-phosphate; alpha,alpha'-Trehalose 6-phosphate; Nitrogen; D-Sorbitol; alpha,alpha-Trehalose; D-Fructose 1-phosphate; Sorbitol 6-phosphate; D-Galactose 6-phosphate; N-Acetyl-D-galactosamine; Salicin; Sorbose; Chitobiose; Galactitol; D-Glucoside; D-Galactosamine; N-Acetylmuramate; Sorbose 1-phosphate; Maltose 6'-phosphate; 2-Amino-2-deoxy-D-gluconate; 6-Phospho-beta-D-glucosyl-(1,4)-D-glucose; Lactose 6'-phosphate; Arbutin; Arbutin 6-phosphate; Salicin 6-phosphate; Galactitol 1-phosphate; N-Acetyl-D-galactosamine 6-phosphate; D-Galactosamine 6-phosphate; 2-O-(alpha-D-Mannosyl)-D-glycerate; L-Ascorbate 6-phosphate; Fructoselysine; Fructoselysine 6-phosphate; Sucrose 6-phosphate; N-Acetylmuramic acid 6-phosphate; 2-O-(6-Phospho-alpha-mannosyl)-D-glycerate; D-Glucosaminate-6-phosphate; Glucoselysine; Glucoselysine-6-phosphate; N,N'-Diacetylchitobiose 6'-phosphate

## Related pathways
- Fructose and mannose metabolism
